UDP-N-acetyl-alpha-D-glucosamine biosynthesis in Edaphosphingomonas haloaromaticamans

Class: Nucleotide-sugar biosynthesis. Proteins placed by automatic annotation (unreviewed entries).

Sub-pathway: UDP-N-acetyl-alpha-D-glucosamine from N-acetyl-alpha-D-glucosamine 1-phosphate
Step 1 of 1: UDP-N-acetylglucosamine diphosphorylase (EC 2.7.7.23); glucosamine-1-phosphate N-acetyltransferase (EC 2.3.1.157). Genes: glmU_2 (BHE75_02424, A0A1S1HG40)
  N-acetyl-alpha-D-glucosamine 1-phosphate + UTP + H(+) = UDP-N-acetyl-alpha-D-glucosamine + diphosphate [RHEA:13509]
  alpha-D-glucosamine 1-phosphate + acetyl-CoA = N-acetyl-alpha-D-glucosamine 1-phosphate + CoA + H(+) [RHEA:13725]
